Glycine cleavage in Selenobaculum gbiensis ICN-92133

Genome GCF_030273445.1 (Negativicutes); 1 of 5 orthologous groups present.

- Lpd, Dihydrolipoyl dehydrogenase (COG1249; EC 1.8.1.4): P3F81_RS04240 (WP_147667897.1, 704 aa)
  N(6)-[(R)-dihydrolipoyl]-L-lysyl-[protein] + NAD(+) = N(6)-[(R)-lipoyl]-L-lysyl-[protein] + NADH + H(+)
Not found in this genome: GcvP1 (COG0403), GcvP2 (COG1003), GcvT (COG0404), GcvH (COG0509)
